# Fructose and mannose metabolism - Microbulbifer variabilis
KEGG pathway mvb00051
Organism: Microbulbifer variabilis (Prokaryotes > Bacteria > other Gammaproteobacteria > Microbulbifer)
The steps and any description are KEGG's general ones. This genome's genes are matched to them by orthology.
Only part of this genome's gene assignments is listed here.
Class: Metabolism > Carbohydrate metabolism

GDP-Man biosynthesis, Fru-6P => GDP-Man (module M01000, complete in this genome):
1) D-Fructose 6-phosphate <=> D-Mannose 6-phosphate. D-Mannose 6-phosphate <=> D-Fructose 6-phosphate (R00772, EC 5.3.1.8). Catalysed by mannose-1-phosphate guanylyltransferase / mannose-6-phosphate isomerase: MJO52_02710.
2) D-Mannose 6-phosphate <=> D-Mannose 1-phosphate (R01818, EC 5.4.2.8). Catalysed by phosphomannomutase: MJO52_02745; phosphomannomutase / phosphoglucomutase: MJO52_20830.
3) D-Mannose 1-phosphate => GDP-mannose. GTP + D-Mannose 1-phosphate <=> Diphosphate + GDP-mannose (R00885, EC 2.7.7.13). Catalysed by mannose-1-phosphate guanylyltransferase / mannose-6-phosphate isomerase: MJO52_02710.

Further reactions:
  D-Fructose => D-Fructose 6-phosphate. ATP + D-Fructose <=> ADP + D-Fructose 6-phosphate (R00760, EC 2.7.1.4). Catalysed by fructokinase: MJO52_06985.
  D-Fructose 6-phosphate => D-Fructose 1,6-bisphosphate. ATP + D-Fructose 6-phosphate <=> ADP + D-Fructose 1,6-bisphosphate (R00756, EC 2.7.1.11). Catalysed by ATP-dependent phosphofructokinase / diphosphate-dependent phosphofructokinase: MJO52_16870.
  D-Fructose 6-phosphate <=> D-Fructose 1,6-bisphosphate. Diphosphate + D-Fructose 6-phosphate <=> Orthophosphate + D-Fructose 1,6-bisphosphate (R00764, EC 2.7.1.90). Catalysed by ATP-dependent phosphofructokinase / diphosphate-dependent phosphofructokinase: MJO52_16870.
  D-Fructose 1,6-bisphosphate <=> D-Glyceraldehyde 3-phosphate. D-Fructose 1,6-bisphosphate <=> Glycerone phosphate + D-Glyceraldehyde 3-phosphate (R01068, EC 4.1.2.13). Catalysed by fructose-bisphosphate aldolase, class I: MJO52_15290; fructose-bisphosphate aldolase, class II: fba (MJO52_19675).
  D-Glyceraldehyde 3-phosphate <=> Glycerone phosphate (R01015, EC 5.3.1.1). Catalysed by triosephosphate isomerase (TIM): tpiA (MJO52_17230).
  D-Fructose 1-phosphate <=> Glycerone phosphate + D-Glyceraldehyde (R02568, EC 4.1.2.13). Catalysed by fructose-bisphosphate aldolase, class I: MJO52_15290; fructose-bisphosphate aldolase, class II: fba.
  L-Fuculose 1-phosphate => (S)-Lactaldehyde + Glycerone phosphate. L-Fuculose 1-phosphate <=> Glycerone phosphate + (S)-Lactaldehyde (R02262, EC 4.1.2.17). Catalysed by L-fuculose-phosphate aldolase: MJO52_01690.
  L-Fucose => L-Fucono-1,5-lactone. L-Fucose + NAD+ <=> L-Fucono-1,5-lactone + NADH + H+ (R08926, EC 1.1.1.122). Catalysed by D-threo-aldose 1-dehydrogenase: MJO52_11095.

Modules complete in this genome:
  GDP-Man biosynthesis, Fru-6P => GDP-Man (M01000)
